Thiamine diphosphate biosynthesis in Compostibacillus humi

Class: Cofactor biosynthesis. Proteins placed by automatic annotation (unreviewed entries).

Sub-pathway: thiamine diphosphate from thiamine phosphate
Step 1 of 1: thiamine-phosphate kinase (EC 2.7.4.16). Genes: thiL (GCM10010978_19150, A0A8J2TM89)
  thiamine phosphate + ATP = thiamine diphosphate + ADP [RHEA:15913]

Not placed at a step:
Member: tRNA uracil 4-sulfurtransferase (EC 2.8.1.4). Genes: thiI (GCM10010978_27880, A0A8J2TSH4)
  [ThiI sulfur-carrier protein]-S-sulfanyl-L-cysteine + a uridine in tRNA + 2 reduced [2Fe-2S]-[ferredoxin] + ATP + H(+) = [ThiI sulfur-carrier protein]-L-cysteine + a 4-thiouridine in tRNA + 2 oxidized [2Fe-2S]-[ferredoxin] + AMP + diphosphate [RHEA:24176]
  [ThiS sulfur-carrier protein]-C-terminal Gly-Gly-AMP + S-sulfanyl-L-cysteinyl-[cysteine desulfurase] + AH2 = [ThiS sulfur-carrier protein]-C-terminal-Gly-aminoethanethioate + L-cysteinyl-[cysteine desulfurase] + A + AMP + 2 H(+) [RHEA:43340]
